EMBL GEMs Lysinimicrobium pelophilum NBRC 109393: Xylan Metabolism
Organism: Lysinimicrobium pelophilum NBRC 109393
4 reactions and 2 genes.
The model file names no subsystems; reactions are grouped by the subsystem or pathway that their identifiers have in BiGG, VMH, KEGG or MetaCyc, so a group may be only a fragment of its pathway.

reaction | equation | compartment | EC | gene rule | PMID
Alpha-glucuronidase, de-branching xylan | H2O + Xylan (4 backbone units, 1 glcur side chain) <-> D-Glucuronate + Xylotetraose | cytosol | - | - | -
Exo-xylosidase | 3 H2O + Xylotetraose <-> 4 D-Xylose | cytosol | - | WP_062378744.1 or WP_062378758.1 | -
Exo-xylosidase | 2 H2O + Xylotriose <-> 3 D-Xylose | cytosol | - | WP_062378744.1 or WP_062378758.1 | -
Exo-xylosidase | H2O + Xylobiose <-> 2 D-Xylose | cytosol | - | WP_062378744.1 or WP_062378758.1 | -